Organism: Mus musculus (translated from human by orthology)

Regulation collected from pathway and interaction resources:
- Ctdspl2 (CTD small phosphatase-like protein 2) activates [this gene product] [HINT, SIGNOR; PMID 32707033, 33961781, 35021089]
- Ar (Androgen receptor) regulates transcription of [this gene product] [HTRIdb; PMID 20610535]
- Foxp3 (Forkhead box protein P3) regulates transcription of [this gene product] [HTRIdb; PMID 20554955]

Target: Stk35
Identifier: Q80ZW0
Protein name: Serine/threonine-protein kinase 35